L-histidine degradation into L-glutamate in Pseudomonas sihuiensis

Class: Amino-acid degradation. Proteins placed by automatic annotation (unreviewed entries).

Sub-pathway: N-formimidoyl-L-glutamate from L-histidine
Step 1 of 3: histidine ammonia-lyase (EC 4.3.1.3). Genes: hutH (SAMN05216363_3308, A0A1H2MEN4)
  L-histidine = trans-urocanate + NH4(+) [RHEA:21232]
Step 2 of 3: urocanate hydratase (EC 4.2.1.49). Genes: hutU (SAMN05216363_3309, A0A1H2MF39)
  4-imidazolone-5-propanoate = trans-urocanate + H2O [RHEA:13101]
Step 3 of 3: imidazolonepropionase (EC 3.5.2.7). Genes: hutI (SAMN05216363_3312, A0A1H2MF57)
  4-imidazolone-5-propanoate + H2O = N-formimidoyl-L-glutamate [RHEA:23660]

Sub-pathway: L-glutamate from N-formimidoyl-L-glutamate (hydrolase route)
Step 1 of 1: formimidoylglutamase (EC 3.5.3.8). Genes: SAMN05216363_3311 (A0A1H2MEQ4)
  N-formimidoyl-L-glutamate + H2O = formamide + L-glutamate [RHEA:22492]
